Organism: Targowskia paracuniculus. Proteins placed by automatic annotation (unreviewed entries).

Member: molybdopterin synthase (EC 2.8.1.12). Genes: moaE (B0187_01280, A0A1T0AVG0)
  2 [molybdopterin-synthase sulfur-carrier protein]-C-terminal-Gly-aminoethanethioate + cyclic pyranopterin phosphate + H2O = molybdopterin + 2 [molybdopterin-synthase sulfur-carrier protein]-C-terminal Gly-Gly + 2 H(+) [RHEA:26333]
Member: molybdopterin adenylyltransferase (EC 2.7.7.75). Genes: B0187_00660 (A0A1T0AVL9)
  molybdopterin + ATP + H(+) = adenylyl-molybdopterin + diphosphate [RHEA:31331]
Member: molybdopterin molybdotransferase (EC 2.10.1.1). Genes: B0187_01525 (A0A1T0AV66)
  adenylyl-molybdopterin + molybdate = Mo-molybdopterin + AMP + H(+) [RHEA:35047]
Member: GTP 3',8-cyclase (EC 4.1.99.22). Genes: moaA (B0187_01295, A0A1T0AUU6)
  GTP + AH2 + S-adenosyl-L-methionine = (8S)-3',8-cyclo-7,8-dihydroguanosine 5'-triphosphate + 5'-deoxyadenosine + L-methionine + A + H(+) [RHEA:49576]
Member: cyclic pyranopterin monophosphate synthase (EC 4.6.1.17). Genes: moaC (B0187_01290, A0A1T0AW03)
  (8S)-3',8-cyclo-7,8-dihydroguanosine 5'-triphosphate = cyclic pyranopterin phosphate + diphosphate [RHEA:49580]
Other members. Genes: B0187_01285 (A0A1T0AUM1)

Pathway: molybdopterin biosynthesis (cofactor biosynthesis) in Targowskia paracuniculus.
